Other glycan degradation - Aspergillus fischeri
KEGG pathway nfi00511
Organism: Aspergillus fischeri (Eukaryotes > Fungi > Ascomycetes > Eurotiomycetes)
Derived from the reference map by orthology, which does not show that the pathway is active here.
Class: Metabolism > Glycan biosynthesis and metabolism

Genes
- NFIA_102570: conserved hypothetical protein [K01186; EC 3.2.1.18]
- NFIA_072410: beta-galactosidase [K01190; EC 3.2.1.23]
- NFIA_072890: beta-galactosidase [K01190; EC 3.2.1.23]
- NFIA_032880: beta-N-hexosaminidase, putative [K12373; EC 3.2.1.52]
- NFIA_097830: beta-N-acetylhexosaminidase NagA, putative [K12373; EC 3.2.1.52]
- NFIA_068940: alpha-mannosidase [K01191; EC 3.2.1.24]
- NFIA_054490: beta-mannosidase [K01192; EC 3.2.1.25]
- NFIA_114030: beta-mannosidase, putative [K01192; EC 3.2.1.25]
